# Pinene, camphor and geraniol degradation - Janibacter cremeus
KEGG pathway jcr00907
Organism: Janibacter cremeus (Prokaryotes > Bacteria > Actinomycetota > Janibacter)
The steps and any description are KEGG's general ones. This genome's genes are matched to them by orthology.
Only part of this genome's gene assignments is listed here.
Class: Metabolism > Metabolism of terpenoids and polyketides

## Reactions
* 3-Hydroxy-3-(4-methylpent-3-en-1-yl)glutaryl-CoA => 7-Methyl-3-oxo-6-octenoyl-CoA. 3-Hydroxy-3-(4-methylpent-3-en-1-yl)glutaryl-CoA <=> 7-Methyl-3-oxo-6-octenoyl-CoA + Acetate (R08090, EC 4.1.3.4). Catalysed by hydroxymethylglutaryl-CoA lyase: O9K63_14440.
* 7-Methyl-3-oxo-6-octenoyl-CoA => 5-Methylhex-4-enoyl-CoA. 7-Methyl-3-oxo-6-octenoyl-CoA + CoA <=> 5-Methylhex-4-enoyl-CoA + Acetyl-CoA (R08091, EC 2.3.1.16). Catalysed by acetyl-CoA acyltransferase: O9K63_15285.
* (2E)-5-Methylhexa-2,4-dienoyl-CoA => 3-Hydroxy-5-methylhex-4-enoyl-CoA. (2E)-5-Methylhexa-2,4-dienoyl-CoA + H2O <=> 3-Hydroxy-5-methylhex-4-enoyl-CoA (R08093, EC 4.2.1.17). Catalysed by enoyl-CoA hydratase: O9K63_00905, O9K63_09495; 3-hydroxyacyl-CoA dehydrogenase / enoyl-CoA hydratase / 3-hydroxybutyryl-CoA epimerase: O9K63_12780.
* 3-Hydroxy-5-methylhex-4-enoyl-CoA => 5-Methyl-3-oxo-4-hexenoyl-CoA. 3-Hydroxy-5-methylhex-4-enoyl-CoA + NAD+ <=> 5-Methyl-3-oxo-4-hexenoyl-CoA + NADH + H+ (R08094, EC 1.1.1.35). Catalysed by 3-hydroxyacyl-CoA dehydrogenase / enoyl-CoA hydratase / 3-hydroxybutyryl-CoA epimerase: O9K63_12780.
* 5-Methyl-3-oxo-4-hexenoyl-CoA => 3-Methylcrotonyl-CoA. 5-Methyl-3-oxo-4-hexenoyl-CoA + CoA <=> 3-Methylcrotonyl-CoA + Acetyl-CoA (R08095, EC 2.3.1.16). Catalysed by acetyl-CoA acyltransferase: O9K63_15285.
* cis-2-Methyl-5-isopropylhexa-2,5-dienoyl-CoA => 3-Hydroxy-2,6-dimethyl-5-methylene-heptanoyl-CoA. cis-2-Methyl-5-isopropylhexa-2,5-dienoyl-CoA + H2O <=> 3-Hydroxy-2,6-dimethyl-5-methylene-heptanoyl-CoA (R06411, EC 4.2.1.17). Catalysed by enoyl-CoA hydratase: O9K63_00905, O9K63_09495; 3-hydroxyacyl-CoA dehydrogenase / enoyl-CoA hydratase / 3-hydroxybutyryl-CoA epimerase: O9K63_12780.
* trans-2-Methyl-5-isopropylhexa-2,5-dienoyl-CoA => 3-Hydroxy-2,6-dimethyl-5-methylene-heptanoyl-CoA. trans-2-Methyl-5-isopropylhexa-2,5-dienoyl-CoA + H2O <=> 3-Hydroxy-2,6-dimethyl-5-methylene-heptanoyl-CoA (R06412, EC 4.2.1.17). Catalysed by enoyl-CoA hydratase: O9K63_00905, O9K63_09495; 3-hydroxyacyl-CoA dehydrogenase / enoyl-CoA hydratase / 3-hydroxybutyryl-CoA epimerase: O9K63_12780.
